A KEGG organism pathway
Organism: Sphingomonas psychrotolerans (Prokaryotes > Bacteria > Alphaproteobacteria > Sphingomonas)
Derived from the reference map by orthology, which does not show that the pathway is active here.

## Reactions
* Succinate + Quinone => Fumarate + Hydroquinone. Quinone + Succinate <=> Hydroquinone + Fumarate (R02164, EC 1.3.5.1). Catalysed by succinate dehydrogenase flavoprotein subunit: CVN68_18155; succinate dehydrogenase iron-sulfur subunit: CVN68_18125; succinate dehydrogenase cytochrome b subunit: sdhC (CVN68_18165); succinate dehydrogenase membrane anchor subunit: sdhD (CVN68_18160).
* Ubiquinone + NADH + H+ => Ubiquinol + NAD+. Ubiquinone + NADH + H+ + 4 H+ <=> Ubiquinol + NAD+ + 4 H+ (R11945, EC 7.1.1.2). Catalysed by NADH-quinone oxidoreductase subunit A: CVN68_04345; NADH-quinone oxidoreductase subunit B: CVN68_04350; NADH-quinone oxidoreductase subunit C: CVN68_04355; NADH-quinone oxidoreductase subunit D: CVN68_04360; NADH-quinone oxidoreductase subunit E: CVN68_04370; NADH-quinone oxidoreductase subunit F: CVN68_04380; NADH-quinone oxidoreductase subunit G: CVN68_04390; NADH-quinone oxidoreductase subunit H: CVN68_04395; NADH-quinone oxidoreductase subunit I: CVN68_04405; NADH-quinone oxidoreductase subunit J: CVN68_04410; NADH-quinone oxidoreductase subunit K: CVN68_04415; NADH-quinone oxidoreductase subunit L: CVN68_04420; NADH-quinone oxidoreductase subunit M: CVN68_04425; NADH-quinone oxidoreductase subunit N: CVN68_04430.

## Other genes on the map
* CVN68_02505: cytochrome C [K08738]
* cydB (CVN68_03185): cytochrome d ubiquinol oxidase subunit II [K00426; EC 7.1.1.7]
* CVN68_03190: cytochrome ubiquinol oxidase subunit I [K00425; EC 7.1.1.7]
* CVN68_04985: RNA degradosome polyphosphate kinase [K00937; EC 2.7.4.1]
* CVN68_10015: heme A synthase [K02259; EC 1.17.99.9]
* CVN68_10195: cytochrome c1 [K00413]
* CVN68_10200: cytochrome b [K00412]
* petA (CVN68_10205): ubiquinol-cytochrome c reductase iron-sulfur subunit [K00411; EC 7.1.1.8]
* CVN68_10390: hypothetical protein [K02109]
* CVN68_10395: ATPase [K02109]
* CVN68_10400: F0F1 ATP synthase subunit C [K02110]
* CVN68_10405: F0F1 ATP synthase subunit A [K02108]
* CVN68_10980: F0F1 ATP synthase subunit delta [K02113]
* CVN68_10985: F0F1 ATP synthase subunit alpha [K02111; EC 7.1.2.2, 7.2.2.1]
* CVN68_10990: F0F1 ATP synthase subunit gamma [K02115]
* atpD (CVN68_11000): F0F1 ATP synthase subunit beta [K02112; EC 7.1.2.2, 7.2.2.1]
* atpC (CVN68_11010): ATP synthase F1 subunit epsilon [K02114]
* CVN68_13375: cytochrome c family protein [K08738]
* coxB (CVN68_15955): cytochrome c oxidase subunit II [K02275; EC 7.1.1.9]
* ctaD (CVN68_15960): cytochrome c oxidase subunit I [K02274; EC 7.1.1.9]
* CVN68_15970: protoheme IX farnesyltransferase [K02257; EC 2.5.1.141]
* CVN68_15975: cytochrome c oxidase assembly protein [K02258]
* CVN68_15980: cytochrome c oxidase subunit 3 [K02276; EC 7.1.1.9]
* cyoD (CVN68_16495): cytochrome o ubiquinol oxidase subunit IV [K02300]
* cyoC (CVN68_16500): cytochrome o ubiquinol oxidase subunit III [K02299]
* cyoB (CVN68_16505): cytochrome o ubiquinol oxidase subunit I [K02298; EC 7.1.1.3]
* cyoA (CVN68_16510): ubiquinol oxidase subunit II [K02297; EC 7.1.1.3]
* ccoN (CVN68_17615): cytochrome-c oxidase, cbb3-type subunit I [K00404; EC 7.1.1.9]
* ccoO (CVN68_17620): cytochrome-c oxidase, cbb3-type subunit II [K00405]
* CVN68_17625: CcoQ/FixQ family Cbb3-type cytochrome c oxidase assembly chaperone [K00407]
* ccoP (CVN68_17630): cytochrome-c oxidase, cbb3-type subunit III [K00406]
* CVN68_18950: inorganic diphosphatase [K01507; EC 3.6.1.1]

## Compounds on the reference map, across all species
H2O; ATP; NAD+; NADH; Oxygen; ADP; Orthophosphate; Diphosphate; Succinate; H+; Fumarate; Triphosphate

This pathway is Oxidative phosphorylation - Sphingomonas psychrotolerans.
KEGG pathway sphc00190
Class: Metabolism > Energy metabolism

## Modules complete in this genome
* Cytochrome c oxidase, cbb3-type (M00156)
* NADH:quinone oxidoreductase, prokaryotes (M00144)
* Succinate dehydrogenase, prokaryotes (M00149)
* Cytochrome bc1 complex respiratory unit (M00151)
* Cytochrome c oxidase, prokaryotes (M00155)
* Cytochrome o ubiquinol oxidase (M00417)
* F-type ATPase, prokaryotes and chloroplasts (M00157)
